# GRMZM2G058518 targets

Organism: Zea mays
Source: PlantRegMap
Method: promoter scan with the factor's binding motif, no further support

Genes with the motif in their promoter (469):
GRMZM2G131988, GRMZM2G161146, GRMZM2G348914, GRMZM2G044851, GRMZM2G700848, GRMZM2G057910, GRMZM2G027282, GRMZM2G369391, GRMZM2G436304, GRMZM2G338691, GRMZM2G393455, GRMZM2G058244, GRMZM2G046321, GRMZM2G073460, GRMZM2G310739, GRMZM2G078959, GRMZM2G047095, GRMZM2G540210, GRMZM2G138330, GRMZM2G469747, GRMZM2G051338, GRMZM2G439654, GRMZM2G122357, GRMZM2G149422, GRMZM5G865196,
AC202950.3_FG008, GRMZM2G493395, GRMZM2G478430, GRMZM2G132875, GRMZM2G402092, GRMZM2G315079, GRMZM2G093132, GRMZM2G054149, AC203571.3_FG007, GRMZM5G850100, GRMZM2G024495, GRMZM2G141136, GRMZM2G378881, GRMZM2G106622, GRMZM2G319435, GRMZM2G008501, GRMZM5G815338, GRMZM2G176085, GRMZM2G126214, GRMZM2G005301, GRMZM2G459642, GRMZM2G159542, GRMZM2G107299, GRMZM2G085908, GRMZM5G837325,
GRMZM5G840145, GRMZM2G003796, GRMZM2G447195, GRMZM2G702514, GRMZM5G820905, GRMZM2G071877, GRMZM5G844274, GRMZM2G102605, GRMZM2G152638, GRMZM2G177349, GRMZM2G164165, GRMZM2G063306, GRMZM2G426414, GRMZM5G852502, GRMZM2G520254, GRMZM2G105429, AC183888.4_FG008, GRMZM2G152000, GRMZM2G179490, GRMZM2G111697, GRMZM2G446218, GRMZM2G114337, GRMZM2G017411, GRMZM2G070271, GRMZM2G375487,
GRMZM2G059893, GRMZM2G059821, GRMZM2G428391, GRMZM2G399858, GRMZM2G023694, GRMZM2G436864, GRMZM2G180704, GRMZM2G169564, GRMZM2G701789, AC199182.3_FG003, GRMZM2G096064, GRMZM2G108655, GRMZM2G441670, GRMZM2G152156, GRMZM2G111782, GRMZM5G837538, GRMZM2G039630, GRMZM2G480282, GRMZM2G009510, GRMZM2G046894, GRMZM2G027640, GRMZM2G042245, GRMZM2G341902, GRMZM2G092862, GRMZM2G049378,
GRMZM2G051192, GRMZM2G155417, GRMZM2G452910, GRMZM2G105019, AC184764.3_FG006, GRMZM2G176774, GRMZM5G841928, GRMZM2G016370, GRMZM2G115424, GRMZM2G092741, AC194467.3_FG006, GRMZM2G440003, AC225359.3_FG006, GRMZM2G148969, GRMZM5G848897, GRMZM5G800853, AC205417.3_FG003, GRMZM2G029087, GRMZM2G089977, GRMZM2G354834, GRMZM2G013625, AC196009.2_FG008, GRMZM2G059064, GRMZM2G337766, AC209734.3_FG005,
GRMZM5G870957, GRMZM2G051172, GRMZM2G328374, GRMZM5G872041, GRMZM5G842103, GRMZM2G145131, GRMZM2G305080, GRMZM2G164704, GRMZM5G816779, GRMZM2G116514, GRMZM2G021807, AC195798.3_FG001, sbp2, GRMZM2G130675, GRMZM2G023444, GRMZM2G016754, GRMZM5G886799, GRMZM2G109725, GRMZM2G701791, GRMZM2G417219, GRMZM2G026758, GRMZM2G702610, GRMZM2G166833, AC234159.1_FG002, GRMZM2G078612,
GRMZM2G391746, GRMZM2G444819, GRMZM2G063882, GRMZM2G082207, AC212449.4_FG002, GRMZM5G828883, GRMZM2G090028, GRMZM2G063961, GRMZM5G830250, GRMZM2G445944, GRMZM2G073359, AC214145.2_FG002, GRMZM2G077632, GRMZM2G701811, GRMZM2G480516, GRMZM2G149932, GRMZM2G016892, GRMZM2G017054, GRMZM2G141152, AC195596.3_FG005, GRMZM2G060721, GRMZM2G431066, AC210013.4_FG003, GRMZM2G043477, GRMZM2G104430,
GRMZM2G128605, GRMZM2G008058, GRMZM2G149392, GRMZM2G111501, GRMZM2G396411, GRMZM2G031278, GRMZM2G035520, GRMZM2G133018, AC206266.3_FG001, GRMZM2G158305, GRMZM2G157953, GRMZM2G149808, GRMZM2G017409, GRMZM2G560358, GRMZM2G079949, GRMZM2G110483, AC177905.2_FG001, GRMZM2G434157, GRMZM2G062151, GRMZM2G380605, AC190613.3_FG001, GRMZM2G701730, GRMZM2G153575, GRMZM2G155836, GRMZM2G385641,
GRMZM2G175453, GRMZM2G006287, GRMZM2G062197, GRMZM2G078118, GRMZM2G164283, AC190772.4_FG011, GRMZM2G304326, AC204893.3_FG001, AC214144.3_FG002, GRMZM2G060337, GRMZM2G164872, GRMZM2G136367, GRMZM2G701752, GRMZM2G508335, GRMZM2G112003, GRMZM2G005540, GRMZM2G136662, GRMZM2G463705, AC190858.3_FG005, GRMZM2G118646, GRMZM2G316073, GRMZM2G053239, GRMZM2G119471, AC214147.3_FG002, GRMZM2G021498,
MIR171j, GRMZM2G141379, AC196475.3_FG004, GRMZM2G096303, GRMZM5G801666, GRMZM2G056627, GRMZM2G408308, GRMZM2G087206, GRMZM2G059860, GRMZM2G137507, GRMZM5G897005, GRMZM2G126517, GRMZM2G012636, GRMZM2G083025, AC213463.3_FG009, GRMZM5G824524, GRMZM2G092160, GRMZM2G032955, GRMZM2G029079, GRMZM2G003092, GRMZM2G156608, GRMZM2G446946, GRMZM2G105598, GRMZM2G310368, AC200725.4_FG003,
GRMZM5G885766, GRMZM5G875038, GRMZM2G124785, GRMZM2G087444, AC211887.3_FG007, GRMZM2G026969, GRMZM2G046065, GRMZM2G506602, GRMZM2G033219, GRMZM2G129243, GRMZM2G163988, GRMZM5G877884, GRMZM2G154747, GRMZM2G136687, GRMZM2G421470, GRMZM2G051782, GRMZM2G469409, GRMZM2G024099, GRMZM2G004784, GRMZM2G355631, GRMZM2G477894, GRMZM5G885872, AC214137.3_FG003, GRMZM2G131667, GRMZM2G034672,
GRMZM2G122670, AC199705.3_FG008, GRMZM2G005260, GRMZM2G704444, GRMZM2G415470, GRMZM2G089163, GRMZM2G422295, GRMZM2G354851, GRMZM2G168510, GRMZM2G128876, GRMZM2G059891, AC188001.3_FG009, GRMZM2G022563, GRMZM2G325561, GRMZM2G383819, GRMZM2G096395, GRMZM2G067231, GRMZM2G400452, GRMZM2G487778, GRMZM2G179301, CPPS2, GRMZM2G124758, GRMZM2G375197, GRMZM2G162292, GRMZM2G088218,
GRMZM2G096037, GRMZM2G122941, GRMZM2G071436, GRMZM2G059836, GRMZM2G090542, GRMZM2G087228, GRMZM2G123987, GRMZM2G510127, GRMZM2G457621, GRMZM2G356256, GRMZM2G081519, GRMZM2G003853, GRMZM2G700828, GRMZM2G042733, GRMZM2G360494, GRMZM2G472473, sfp6, GRMZM2G430194, GRMZM2G105935, GRMZM2G122028, GRMZM5G889240, GRMZM2G059643, GRMZM2G371030, GRMZM2G110908, GRMZM2G085460,
GRMZM2G111138, GRMZM2G046907, AC203294.3_FG001, GRMZM2G172101, GRMZM2G104124, GRMZM2G075136, GRMZM2G176117, GRMZM2G365134, AC193324.3_FG002, GRMZM2G448456, GRMZM2G167630, GRMZM2G455476, GRMZM2G701108, GRMZM2G436742, GRMZM2G178192, GRMZM2G083745, GRMZM2G117482, AC188727.3_FG003, GRMZM2G024927, GRMZM2G175805, GRMZM5G892029, GRMZM2G020409, GRMZM2G089266, GRMZM2G008556, AC234152.1_FG007,
GRMZM2G095757, AC214790.3_FG001, GRMZM2G030036, GRMZM2G180122, GRMZM2G071113, GRMZM2G012891, GRMZM2G049538, GRMZM2G454702, AC209739.3_FG003, AC209811.3_FG001, GRMZM2G497710, GRMZM2G119737, GRMZM2G704021, GRMZM2G073840, GRMZM5G895831, AC203307.4_FG001, GRMZM5G890768, GRMZM5G899390, GRMZM2G131733, GRMZM5G869762, GRMZM2G391936, GRMZM2G084274, GRMZM5G878257, GRMZM2G101874, GRMZM2G134738,
GRMZM2G482290, GRMZM2G422083, GRMZM2G172174, AC211933.4_FG001, GRMZM5G870219, GRMZM2G025255, GRMZM2G008252, GRMZM2G153823, GRMZM2G323024, GRMZM2G064698, AC212347.3_FG002, GRMZM2G014988, GRMZM5G896305, GRMZM5G836544, GRMZM2G014789, GRMZM2G127844, GRMZM2G400439, AC209080.3_FG004, GRMZM2G045638, GRMZM2G562929, GRMZM2G475168, GRMZM2G073829, GRMZM2G098869, GRMZM2G459110, GRMZM2G703853,
GRMZM2G137566, AC212225.3_FG001, GRMZM2G444383, GRMZM2G320307, GRMZM2G351145, GRMZM2G104268, GRMZM2G161959, GRMZM2G034495, AC199382.3_FG005, GRMZM2G064107, AC196212.3_FG001, GRMZM2G010933, GRMZM5G826892, GRMZM2G169152, GRMZM2G302873, GRMZM2G008430, GRMZM2G068340, GRMZM2G458082, GRMZM2G172726, GRMZM2G034243, GRMZM5G806294, GRMZM5G818925, GRMZM2G099754, GRMZM2G061401, AC195340.3_FG005,
GRMZM2G133558, GRMZM2G428673, GRMZM5G800973, AC195596.3_FG002, GRMZM2G022453, GRMZM2G026452, GRMZM2G508840, GRMZM2G110018, GRMZM2G331720, AC195825.3_FG001, GRMZM2G079013, GRMZM2G450797, GRMZM2G001139, GRMZM2G119975, AC200228.4_FG001, AC215638.3_FG007, GRMZM2G444446, GRMZM2G093880, GRMZM2G476636, AC191708.3_FG001, GRMZM2G124284, GRMZM2G134325, AC208201.3_FG003, GRMZM2G056022, AC211588.3_FG002,
GRMZM2G133233, GRMZM2G466460, GRMZM2G400570, AC211413.4_FG001, GRMZM5G869778, GRMZM2G130010, GRMZM2G112728, GRMZM2G015384, GRMZM2G450055, GRMZM2G384331, AC212449.4_FG006, GRMZM5G881902, GRMZM2G118717, ORRM1, GRMZM2G129175, GRMZM2G106834, GRMZM2G319123, GRMZM2G133454, GRMZM2G033491

Family: NAC
